Receptor: SLAMF8
Organism: Ovis aries

Ligands in cell-cell communication lists:
SLAMF8: listed by ConnectomeDB2025; inferred from the human pair; PMID 25799045